Inorganic nutrients metabolism

Organism: Cajanus cajan
Source: Plant Reactome R-CCA-5368291; GO: metabolic process (GO:0008152)

Inferred computationally, by protein orthology, from the curated rice pathway; names of forms and residue numbers follow that pathway's proteins.

Parent pathway: Metabolism and regulation
Sub-pathways:
- Ammonia assimilation cycle
- Cyanate degradation
- Nitrate assimilation
- Sulfate activation for sulfonation
- Thiosulfate disproportionation III (rhodanese)
- Response to iron deficiency

Genes (sub-pathways included) (37): C.cajan_01076, C.cajan_02297, C.cajan_03724, C.cajan_04622, C.cajan_05277, C.cajan_06995, C.cajan_07462, C.cajan_08831, C.cajan_08907, C.cajan_09971, C.cajan_10256, C.cajan_10700, C.cajan_12078, C.cajan_14964, C.cajan_17114, C.cajan_19601, C.cajan_23457, C.cajan_24931, C.cajan_26029, C.cajan_26822, C.cajan_28711, C.cajan_29763, C.cajan_29824, C.cajan_30166, C.cajan_32257, C.cajan_32389, C.cajan_33818, C.cajan_36003, C.cajan_36004, C.cajan_37064, C.cajan_37415, C.cajan_38411, C.cajan_38476, C.cajan_38610, C.cajan_39734, C.cajan_43958, C.cajan_45880